16S rRNA modification in Limnospira indica PCC 8005

Genome GCF_000973065.1 (Cyanobacteriota); 10 of 16 orthologous groups present.

- RsmA, 16S rRNA A1518 and A1519 N6-dimethyltransferase RsmA/KsgA/DIM1 (COG0030; EC 2.1.1.182): XZ46_RS03205 (WP_008056873.1, 297 aa), XZ46_RS04955 (WP_006621242.1, 274 aa)
  adenosine(1518)/adenosine(1519) in 16S rRNA + 4 S-adenosyl-L-methionine = N(6)-dimethyladenosine(1518)/N(6)-dimethyladenosine(1519) in 16S rRNA + 4 S-adenosyl-L-homocysteine + 4 H(+)
- RsmB, 16S rRNA C967 or C1407 C5-methylase, RsmB/RsmF family (COG0144; EC 2.1.1.176): XZ46_RS17960 (WP_006624487.1, 458 aa)
  cytidine(967) in 16S rRNA + S-adenosyl-L-methionine = 5-methylcytidine(967) in 16S rRNA + S-adenosyl-L-homocysteine + H(+)
- RsmD, 16S rRNA G966 N2-methylase RsmD (COG0742; EC 2.1.1.171): XZ46_RS16630 (WP_006624771.1, 183 aa)
  guanosine(966) in 16S rRNA + S-adenosyl-L-methionine = N(2)-methylguanosine(966) in 16S rRNA + S-adenosyl-L-homocysteine + H(+)
- RsmE, 16S rRNA U1498 N3-methylase RsmE (COG1385; EC 2.1.1.193): XZ46_RS24800 (WP_048895291.1, 252 aa)
  uridine(1498) in 16S rRNA + S-adenosyl-L-methionine = N(3)-methyluridine(1498) in 16S rRNA + S-adenosyl-L-homocysteine + H(+)
- RsmG, 16S rRNA G527 N7-methylase RsmG (COG0357; EC 2.1.1.170): XZ46_RS27110 (WP_008056378.1, 251 aa)
  guanosine(527) in 16S rRNA + S-adenosyl-L-methionine = N(7)-methylguanosine(527) in 16S rRNA + S-adenosyl-L-homocysteine
- RmsH, 16S rRNA C1402 N4-methylase RsmH (COG0275; EC 2.1.1.199): XZ46_RS14430 (WP_008051437.1, 324 aa)
  cytidine(1402) in 16S rRNA + S-adenosyl-L-methionine = N(4)-methylcytidine(1402) in 16S rRNA + S-adenosyl-L-homocysteine + H(+)
- RsmI, 16S rRNA C1402 (ribose-2'-O) methylase RsmI (COG0313; EC 2.1.1.198): XZ46_RS10175 (WP_006669257.1, 282 aa)
  cytidine(1402) in 16S rRNA + S-adenosyl-L-methionine = 2'-O-methylcytidine(1402) in 16S rRNA + S-adenosyl-L-homocysteine + H(+)
- RimM, 16S rRNA maturation factor RimM (COG0806): XZ46_RS04995 (WP_006621234.1, 212 aa)
- RsuA, 16S rRNA U516 or 23S rRNA U2605 pseudouridylate synthase RsuA (COG1187; EC 5.4.99.19): XZ46_RS23605 (WP_006669328.1, 193 aa), XZ46_RS25835 (WP_008056007.1, 257 aa)
  uridine(516) in 16S rRNA = pseudouridine(516) in 16S rRNA
- YbeY, 16S rRNA maturation RNase YbeY (COG0319): XZ46_RS05895 (WP_008054319.1, 193 aa)
Not found in this genome: RsmC (COG2813), IMP4 (COG2136), Nop10 (COG2260), Tsr3 (COG2042), GAR1 (COG3277), RlmE (COG0293)
